Non-phosphorylated Entner-Doudoroff pathway in Belliella baltica DSM 15883

Genome GCF_000265405.1 (Bacteroidota); 7 of 11 orthologous groups present.

- Gld, Glucose 1-dehydrogenase (COG2303; EC 1.1.5.9): BELBA_RS09455 (WP_014772487.1, 580 aa), BELBA_RS18620 (WP_014774230.1, 558 aa)
- Gnl, Gluconolactonase (COG3386; EC 3.1.1.17): BELBA_RS13125 (WP_041779366.1, 302 aa)
- GntF, Gluconate kinase (COG1070; EC 2.7.1.12): BELBA_RS10745 (WP_014772717.1, 497 aa)
- Gad, Gluconate dehydratase (COG4948; EC 4.2.1.39): BELBA_RS15190 (WP_041779709.1, 361 aa)
- CutA, Glyceraldehyde dehydrogenase large chain (COG1529; EC 1.2.99.8): BELBA_RS12615 (WP_014773079.1, 757 aa), BELBA_RS14215 (WP_014773390.1, 720 aa), BELBA_RS18545 (WP_014774215.1, 741 aa)
- CutC, Glyceraldehyde dehydrogenase small chain (COG2080; EC 1.2.99.8): BELBA_RS12610 (WP_014773078.1, 152 aa), BELBA_RS14220 (WP_014773391.1, 152 aa), BELBA_RS18540 (WP_014774214.1, 154 aa)
- GarK, Glycerate 2-kinase (COG1929; EC 2.7.1.165): BELBA_RS12865 (WP_014773125.1, 369 aa)
Not found in this genome: Gdh (COG1063), GntK (COG3265), CutB (COG1319), GckA (COG2379)
